Spermidine biosynthesis in Nicotiana benthamiana

Class: Amine and polyamine biosynthesis. Proteins placed by automatic annotation (unreviewed entries).

Sub-pathway: spermidine from putrescine
Step 1 of 1: spermidine synthase (EC 2.5.1.16). Genes: A8R0T1
  S-adenosyl 3-(methylsulfanyl)propylamine + putrescine = S-methyl-5'-thioadenosine + spermidine + H(+) [RHEA:12721]
